Organism: Morganella morganii subsp. morganii KT
Category: Metabolite Pathway / Metabolic
Propagated by homology from SMP0002038

Reactions among these elements
1. Cytidine + Hydrogen Ion + Water => Uridine + Ammonium; enzyme: cytidine deaminase
2. Uridine + Phosphate => Uracil + Ribose 1-phosphate; enzyme: uridine phosphorylase

Proteins
Xanthosine permease; uridine phosphorylase; Cytidine deaminase

Genes in the diagram
MU9_1209, MU9_3208, MU9_756, MU9_1636, cdd

Compounds and other labels in the diagram
3'-UMP; Ammonium; Cytidine; D-Ribose 5-phosphate; Hydrogen Ion; Magnesium; Phosphate; Protein; Ribose 1-phosphate; Uracil; Uridine; Uridine 2',3'-cyclic phosphate ; Water

Description
Cytidine and uridine are transported through their corresponding nucleoside hydrogen symporters. Once cytidine is incorporated into the cytosol, it is deaminated through a reaction with water and a hydrogen ion through a cytidine deaminase resulting in the release of ammonium and uridine. Uridine is then lyased by a phosphate through a uridine phosphorylase resulting in the release of a uracil and an alpha-D-ribose-1-phosphate. This compound is then transformed into an isomer D-ribose 5-phosphate through an alpha-D-ribose 1,5-phosphomutase. This compound is then incorporated into the pentose phosphate pathway.

Pathway: Pyrimidine Ribonucleosides Degradation (SMP0502886)